A KEGG organism pathway
Organism: Xiphophorus hellerii (green swordtail) (Eukaryotes > Animals > Fishes > other Teleostei)
The steps and any description are KEGG's general ones. This genome's genes are matched to them by orthology.

## Reaction sequence 1
(1) Acetyl-CoA <=> Acetoacetyl-CoA. 2 Acetyl-CoA <=> CoA + Acetoacetyl-CoA (R00238, EC 2.3.1.9). Catalysed by acetyl-CoA C-acetyltransferase: acat1 (116728572), acat2 (116734466).
(2) Acetoacetyl-CoA + Acetyl-CoA => (S)-3-Hydroxy-3-methylglutaryl-CoA. (S)-3-Hydroxy-3-methylglutaryl-CoA + CoA <=> Acetyl-CoA + H2O + Acetoacetyl-CoA (R01978, EC 2.3.3.10). Catalysed by hydroxymethylglutaryl-CoA synthase: hmgcs1 (116724850).
(3) (S)-3-Hydroxy-3-methylglutaryl-CoA => (R)-Mevalonate. (R)-Mevalonate + CoA + 2 NADP+ <=> (S)-3-Hydroxy-3-methylglutaryl-CoA + 2 NADPH + 2 H+ (R02082, EC 1.1.1.34). Catalysed by hydroxymethylglutaryl-CoA reductase (NADPH): 116724027, hmgcr (116729469).
(4) (R)-Mevalonate => (R)-5-Phosphomevalonate. ATP + (R)-Mevalonate <=> ADP + (R)-5-Phosphomevalonate (R02245, EC 2.7.1.36). Catalysed by mevalonate kinase: mvk (116730230).
(5) (R)-5-Phosphomevalonate => (R)-5-Diphosphomevalonate. ATP + (R)-5-Phosphomevalonate <=> ADP + (R)-5-Diphosphomevalonate (R03245, EC 2.7.4.2). Catalysed by phosphomevalonate kinase: pmvk (116717895).
(6) (R)-5-Diphosphomevalonate => Isopentenyl diphosphate. ATP + (R)-5-Diphosphomevalonate <=> ADP + Orthophosphate + Isopentenyl diphosphate + CO2 (R01121, EC 4.1.1.33). Catalysed by diphosphomevalonate decarboxylase: mvda (116718460).
(7) Isopentenyl diphosphate <=> Dimethylallyl diphosphate (R01123, EC 5.3.3.2). Catalysed by isopentenyl-diphosphate Delta-isomerase: idi1 (116711605).

## Reaction sequence 2
(1) Dimethylallyl diphosphate + Isopentenyl diphosphate => Geranyl diphosphate. Dimethylallyl diphosphate + Isopentenyl diphosphate <=> Diphosphate + Geranyl diphosphate (R01658, EC 2.5.1.1). Catalysed by farnesyl diphosphate synthase: fdps (116717840); geranylgeranyl diphosphate synthase, type III: ggps1 (116712634).
(2) Geranyl diphosphate + Isopentenyl diphosphate => trans,trans-Farnesyl diphosphate. Geranyl diphosphate + Isopentenyl diphosphate <=> Diphosphate + trans,trans-Farnesyl diphosphate (R02003, EC 2.5.1.10). Catalysed by farnesyl diphosphate synthase: fdps; geranylgeranyl diphosphate synthase, type III: ggps1.
(3) trans,trans-Farnesyl diphosphate + Isopentenyl diphosphate => Geranylgeranyl diphosphate. trans,trans-Farnesyl diphosphate + Isopentenyl diphosphate <=> Diphosphate + Geranylgeranyl diphosphate (R02061, EC 2.5.1.29). Catalysed by geranylgeranyl diphosphate synthase, type III: ggps1.

## Further reactions
* trans,trans-Farnesyl diphosphate => ditrans,polycis-Polyprenyl diphosphate. trans,trans-Farnesyl diphosphate + n Isopentenyl diphosphate <=> ditrans,polycis-Polyprenyl diphosphate + n Diphosphate (R05556, EC 2.5.1.87). Catalysed by ditrans,polycis-polyprenyl diphosphate synthase: dhdds (116717224); dehydrodolichyl diphosphate syntase complex subunit NUS1: nus1 (116733642).
* trans,trans-Farnesyl diphosphate => all-trans-Decaprenyl diphosphate. trans,trans-Farnesyl diphosphate + 7 Isopentenyl diphosphate <=> all-trans-Decaprenyl diphosphate + 7 Diphosphate (R09249, EC 2.5.1.91). Catalysed by decaprenyl-diphosphate synthase subunit 1: pdss1 (116712039); decaprenyl-diphosphate synthase subunit 2: pdss2 (116708589).
* trans,trans-Farnesyl diphosphate => S-Farnesyl protein. trans,trans-Farnesyl diphosphate + Protein-cysteine <=> S-Farnesyl protein + Diphosphate (R09844, EC 2.5.1.58). Catalysed by protein farnesyltransferase subunit beta: fntb (116734564); protein farnesyltransferase/geranylgeranyltransferase type-1 subunit alpha: fnta (116713955).
* S-Farnesyl protein => Protein C-terminal S-farnesyl-L-cysteine. S-Farnesyl protein + H2O <=> Protein C-terminal S-farnesyl-L-cysteine + Peptide (R09845, EC 3.4.24.84). Catalysed by STE24 endopeptidase: zmpste24 (116708530); intramembrane prenyl-peptidase: 116728999, rce1a (116732884).
* Protein C-terminal S-farnesyl-L-cysteine => Protein C-terminal S-farnesyl-L-cysteine methyl ester. S-Adenosyl-L-methionine + Protein C-terminal S-farnesyl-L-cysteine <=> S-Adenosyl-L-homocysteine + Protein C-terminal S-farnesyl-L-cysteine methyl ester (R04496, EC 2.1.1.100). Catalysed by protein-S-isoprenylcysteine O-methyltransferase: icmt (116721390).
* Farnesylcysteine => 2-trans,6-trans-Farnesal. Farnesylcysteine + Oxygen + H2O <=> 2-trans,6-trans-Farnesal + L-Cysteine + Hydrogen peroxide (R09562, EC 1.8.3.5, 1.8.3.6). Catalysed by prenylcysteine oxidase / farnesylcysteine lyase: pcyox1 (116724427).

## Compounds on the reference map, across all species
Pyruvate; Acetyl-CoA; D-Glyceraldehyde 3-phosphate; Isopentenyl diphosphate; Dimethylallyl diphosphate; Acetoacetyl-CoA; Geranyl diphosphate; Geranylgeranyl diphosphate; (S)-3-Hydroxy-3-methylglutaryl-CoA; (R)-Mevalonate; trans,trans-Farnesyl diphosphate; (R)-5-Phosphomevalonate; (2E,6E)-Farnesol; (R)-5-Diphosphomevalonate; all-trans-Hexaprenyl diphosphate; cis-1,4-Polyisoprene; 2-trans,6-trans-Farnesal; all-trans-Nonaprenyl diphosphate; all-trans-Octaprenyl diphosphate; all-trans-Heptaprenyl diphosphate; all-trans-Pentaprenyl diphosphate; Protein C-terminal S-farnesyl-L-cysteine; di-trans,poly-cis-Undecaprenyl diphosphate; Protein C-terminal S-farnesyl-L-cysteine methyl ester; Phytyl diphosphate; ditrans,polycis-Polyprenyl diphosphate; Polyprenol; 2-C-Methyl-D-erythritol 4-phosphate; 4-(Cytidine 5'-diphospho)-2-C-methyl-D-erythritol; 2-Phospho-4-(cytidine 5'-diphospho)-2-C-methyl-D-erythritol; 1-Deoxy-D-xylulose 5-phosphate; 2-C-Methyl-D-erythritol 2,4-cyclodiphosphate; 1-Hydroxy-2-methyl-2-butenyl 4-diphosphate; Isoprene; 2-cis,6-trans-Farnesyl diphosphate; all-trans-Decaprenyl diphosphate; trans,octacis-Decaprenyl diphosphate; Farnesylcysteine; 2-cis,6-cis-Farnesyl diphosphate; tritrans,heptacis-Undecaprenyl diphosphate; trans,polycis-Polyprenyl diphosphate; S-Farnesyl protein; trans,trans-Farnesyl phosphate; Isopentenyl phosphate; (R)-Mevalonate 3-phosphate; (R)-Mevalonate 3,5-bisphosphate; trans-Anhydromevalonate 5-phosphate

This pathway is Terpenoid backbone biosynthesis - Xiphophorus hellerii (green swordtail).
KEGG pathway xhe00900
Class: Metabolism > Metabolism of terpenoids and polyketides

Terpenoids, also known as isoprenoids, are a large class of natural products consisting of isoprene (C5) units. There are two biosynthetic pathways, the mevalonate pathway and the non-mevalonate pathway or the MEP/DOXP pathway, for the terpenoid building blocks: isopentenyl diphosphate (IPP) and dimethylallyl diphosphate (DMAPP). The action of prenyltransferases then generates higher-order building blocks: geranyl diphosphate (GPP), farsenyl diphosphate (FPP), and geranylgeranyl diphosphate (GGPP), which are the precursors of monoterpenoids (C10), sesquiterpenoids (C15), and diterpenoids (C20), respectively. Condensation of these building blocks gives rise to the precursors of sterols (C30) and carotenoids (C40). The MEP/DOXP pathway is absent in higher animals and fungi, but in green plants the MEP/DOXP and mevalonate pathways co-exist in separate cellular compartments. The MEP/DOXP pathway, operating in the plastids, is responsible for the formation of essential oil monoterpenes and linalyl acetate, some sesquiterpenes, diterpenes, and carotenoids and phytol. The mevalonate pathway, operating in the cytosol, gives rise to triterpenes, sterols, and most sesquiterpenes.

## Modules complete in this genome
* C10-C20 isoprenoid biosynthesis, non-plant eukaryotes (M00367)
* C5 isoprenoid biosynthesis, mevalonate pathway (M00095)

## Related pathways
* Glycolysis / Gluconeogenesis; Steroid biosynthesis; Ubiquinone and other terpenoid-quinone biosynthesis; Cysteine and methionine metabolism; N-Glycan biosynthesis
